Organism: Mus musculus (translated from human by orthology)
Evidence: text mining, prediction, high-throughput screens or automatic expansion of pathway diagrams; not curated as such by hand

Text-mined or predicted regulation:
Transcription factors without a cited paper, each regulates transcription of [this gene product]: Stat1 [PAZAR, DoRothEA confidence D]

Target: Or8g23
Identifier: Q9EQB4